EMBL GEMs Cryobacterium flavum CGMCC 1 11215: genome-scale metabolic model of Cryobacterium flavum CGMCC 1 11215
Built automatically with CarveMe from the RefSeq genome (Machado et al. 2018, PMID 30192979).

The model has 1415 reactions, 1019 metabolites and 818 genes. Metabolites by compartment: cytosol 734, periplasm 144, extracellular space 141.
The model file names no subsystems; reactions are grouped by the subsystem or pathway that their identifiers have in BiGG, VMH, KEGG or MetaCyc, so a group may be only a fragment of its pathway.

Subsystems (reactions, genes):
- Exchange and demand reactions: 142, 0
- Cofactor and Prosthetic Group Biosynthesis: 115, 100
- Transport, Inner Membrane: 113, 67
- Alternate Carbon Metabolism: 88, 81
- Nucleotide Salvage Pathway: 85, 54
- Glycerophospholipid metabolism: 83, 14
- Transport: 71, 88
- Cell Envelope Biosynthesis: 53, 34
- Membrane Lipid Metabolism: 49, 18
- Transport, Outer Membrane Porin: 41, 1
- Transport, extracellular: 40, 36
- Arginine and proline metabolism: 26, 34
- Inorganic Ion Transport and Metabolism: 25, 17
- Glycolysis / Gluconeogenesis: 23, 36
- Reactions with no subsystem: 23, 14
- Purine and Pyrimidine Biosynthesis: 21, 21
- Valine, leucine, and isoleucine metabolism: 20, 15
- Tyrosine, Tryptophan, and Phenylalanine Metabolism: 19, 24
- Citric Acid Cycle: 16, 17
- Oxidative Phosphorylation: 16, 27
- Methionine Metabolism: 15, 14
- Histidine metabolism: 15, 15
- Threonine and Lysine Metabolism: 13, 17
- Amino acids and related molecules: 12, 10
- Cysteine Metabolism: 12, 14
- Folate Metabolism: 12, 10
- Aromatic Compound degradation: 11, 6
- Pyruvate metabolism: 10, 10
- Pentose phosphate pathway: 10, 9
- Glycine and Serine Metabolism: 9, 11
- Transport, Outer Membrane: 8, 1
- 4 hydroxyphenylacetate catabolism: 7, 8
- Aromatic Compounds Degradation, B Ketoadipate pathway: 7, 7
- Murein Recycling: 7, 2
- Nitrogen metabolism: 7, 4
- Carbohydrates and related molecules: 6, 3
- Sulfur metabolism: 6, 3
- Lysine metabolism: 6, 8
- Lipids: 5, 2
- Alanine and Aspartate Metabolism: 5, 7
- Polyprenyl Metabolism: 5, 2
- Pyrimidine metabolism: 5, 3
- Valine, leucine and isoleucine degradation: 5, 2
- Anaplerotic Reactions: 5, 5
- Redox Metabolism: 4, 5
- Methylglyoxal Metabolism: 4, 6
- Fatty acid activation: 4, 4
- Murein Biosynthesis: 4, 3
- Lipopolysaccharide Biosynthesis / Recycling: 4, 0
- Glycolysis: 3, 2
- Tyrosine metabolism: 3, 3
- Fatty Acid Degradation: 3, 5
- Riboflavin metabolism: 3, 3
- Nucleotide Metabolism: 3, 3
- TCA cycle: 3, 7
- Amino Acid Metabolism: 3, 5
- Glycerolipid metabolism: 3, 5
- Sterol Biosynthesis: 3, 2
- Fatty Acid Metabolism: 3, 1
- Fructose and mannose metabolism: 3, 4
- Central Metabolism: 3, 7
- Galactose metabolism: 3, 1
- Glutamate metabolism: 3, 4
- Glycine, serine, alanine, and threonine metabolism: 3, 2
- Pentose and glucuronate interconversions: 3, 2
- Propanoate metabolism: 2, 4
- Glycine, serine and threonine metabolism: 2, 3
- Butanoate metabolism: 2, 2
- Aromatic Compounds Degradation, Toluene Pathway: 2, 2
- Other Amino Acid Metabolism: 2, 1
- Membrane bioenergetics: 2, 4
- Folate biosynthesis: 2, 1
- Pyrimidine catabolism: 2, 1
- Glyoxylate and dicarboxylate metabolism: 2, 4
- Glutathione metabolism: 2, 3
- Channel-type facilitator: 2, 5
- Vitamins and Cofactor Biosynthesis: 2, 2
- Sugar Metabolism: 2, 2
- Biomass and maintenance functions: 2, 3
- Gluconeogenesis: 2, 4
- Respiration: 2, 2
- Cofactor Metabolism: 2, 2
- Benzoate degradation: 1, 2
- Urea cycle and metabolism of amino groups: 1, 1
- Aminosugars metabolism: 1, 1
- Alternate Carbon, Butanediol Metabolism: 1, 4
- Pyruvate Met: 1, 1
- Thiamine metabolism: 1, 1
- IMP Biosynthesis: 1, 2
- Ubiquinone Biosynthesis: 1, 1
- Starch metabolism: 1, 1
- Urea cycle/amino group metabolism: 1, 1
- Alternate Carbon and Nitrogen source, Amines and Polyamines Metabolism: 1, 1
- Methanogenesis: 1, 3
- UTP/CTP de novo Synthesis: 1, 1
- Phenylacetyl-CoA pathway: 1, 3
- Methane metabolism: 1, 2
- One carbon pool by folate: 1, 2
- Membrane Metabolism: 1, 0
- Glyoxylate Metabolism: 1, 1
- Glycogen Metabolism: 1, 1
- Energy Metabolism: 1, 0
- Starch and sucrose metabolism: 1, 1
- Photosynthesis: 1, 1
- 1 2 Propanediol Catabolism: 1, 1
- Inositol Metabolism: 1, 1
- Nicotinate and nicotinamide metabolism: 1, 1
- Purine metabolism: 1, 1
- Other: 1, 0
- Photorespiration/Glyoxylate Degredation: 1, 0
- Aromatic Acid Breakdown: 1, 1
- Phenylalanine metabolism: 1, 5
- CoA Biosynthesis: 1, 1
- Vitamin B6 metabolism: 1, 1
- Pyridoxine Metabolism: 1, 1
- Nucleotides: 1, 2
- Secondary transporters: 1, 0
- Glycogen and sucrose metabolism: 1, 1
- Oxidoreduction of electron transfer metabolites: 1, 1
- Cofactor and Prosthetic Group Metabolism: 1, 4
- Tryptophan metabolism: 1, 2
- Aminosugar metabolism: 1, 1
- Nucleotides and nucleic acids: 1, 0

Biomass reaction Biomass reaction: 0.000215957 10-Formyltetrahydrofolate + 0.497466 L-Alanine + 0.000215957 S-Adenosyl-L-methionine + 0.286451 L-Arginine + 0.233442 L-Asparagine + 0.233442 L-Aspartate + 52.4155 ATP + 0.00504062 Calcium + 0.00504062 Chloride + 0.000557809 Coenzyme A + 9.68419e-05 Co2+ + 0.129292 CTP + 0.000686609 Cu2+ + 0.0886878 L-Cysteine + 0.0253397 DATP + 0.0261638 DCTP + 0.0261638 DGTP + 0.0253397 DTTP + 0.000215957 Flavin adenine dinucleotide oxidized + 0.00650293 Fe2+ + 0.00756142 Fe3+ + 0.254849 L-Glutamine + 0.254849 L-Glutamate + 0.59329 Glycine + 0.208303 GTP + 47.0666 H2O + 0.0917461 L-Histidine + 0.281354 L-Isoleucine + 0.189029 Potassium + 0.436303 L-Leucine + 0.332324 L-Lysine + 0.148832 L-Methionine + 0.00840103 Magnesium + 0.000215957 5,10-Methylenetetrahydrofolate + 0.000669178 Mn2+ + 9.68419e-05 Menaquinol 8 + 0.00177318 Nicotinamide adenine dinucleotide + 0.000432883 Nicotinamide adenine dinucleotide phosphate + 0.179414 L-Phenylalanine + 0.214074 L-Proline + 0.000215957 Pyridoxal 5'-phosphate + 0.000215957 Riboflavin + 0.208977 L-Serine + 0.004201 Sulfate + 0.000215957 5,6,7,8-Tetrahydrofolate + 0.000215957 Thiamine diphosphate + 0.245675 L-Threonine + 0.0550478 L-Tryptophan + 0.133541 L-Tyrosine + 0.0968419 Undecaprenyl-diphospho-N-acetylmuramoyl-(N-acetylglucosamine)-L-ala-D-glu-meso-2,6-diaminopimeloyl-D-ala-D-ala + 0.139553 UTP + 0.409798 L-Valine + 0.000330231 Zinc => 52.2462 ADP + 52.2462 H+ + 52.242 Phosphate + 0.749462 Diphosphate